EMBL GEMs Sphingobium xenophagum NBRC 107872: Purine and Pyrimidine Biosynthesis
Organism: Sphingobium xenophagum NBRC 107872
21 reactions and 20 genes.
The model file names no subsystems; reactions are grouped by the subsystem or pathway that their identifiers have in BiGG, VMH, KEGG or MetaCyc, so a group may be only a fragment of its pathway.

- L-Aspartate + GTP + IMP → N6-(1,2-Dicarboxyethyl)-AMP + GDP + 2 H+ + Phosphate in the cytosol. Adenylosuccinate synthase (EC 6.3.4.4), encoded by CJD35_RS07135.
- N6-(1,2-Dicarboxyethyl)-AMP ⇌ AMP + Fumarate in the cytosol. Adenylsuccinate lyase (EC 4.3.2.2), encoded by purB.
- (S)-2-[5-Amino-1-(5-phospho-D-ribosyl)imidazole-4-carboxamido]succinate ⇌ 5-Amino-1-(5-Phospho-D-ribosyl)imidazole-4-carboxamide + Fumarate in the cytosol. Adenylosuccinate lyase (EC 4.3.2.2), encoded by purB.
- 10-Formyltetrahydrofolate + 5-Amino-1-(5-Phospho-D-ribosyl)imidazole-4-carboxamide ⇌ 5-Formamido-1-(5-phospho-D-ribosyl)imidazole-4-carboxamide + 5,6,7,8-Tetrahydrofolate in the cytosol. Phosphoribosylaminoimidazolecarboxamide formyltransferase (EC 2.1.2.3), encoded by WP_019052256.1.
- H2O + IMP ⇌ 5-Formamido-1-(5-phospho-D-ribosyl)imidazole-4-carboxamide in the cytosol. IMP cyclohydrolase (EC 3.5.4.10), encoded by WP_019052256.1.
- 10-Formyltetrahydrofolate + N1-(5-Phospho-D-ribosyl)glycinamide ⇌ N2-Formyl-N1-(5-phospho-D-ribosyl)glycinamide + H+ + 5,6,7,8-Tetrahydrofolate in the cytosol. Phosphoribosylglycinamide formyltransferase (EC 2.1.2.2), encoded by WP_019053104.1.
- ATP + N2-Formyl-N1-(5-phospho-D-ribosyl)glycinamide + L-Glutamine + H2O → ADP + 2-(Formamido)-N1-(5-phospho-D-ribosyl)acetamidine + L-Glutamate + H+ + Phosphate in the cytosol. Phosphoribosylformylglycinamidine synthase (EC 6.3.5.3), encoded by WP_019051705.1.
- ATP + 2-(Formamido)-N1-(5-phospho-D-ribosyl)acetamidine → ADP + 5-amino-1-(5-phospho-D-ribosyl)imidazole + 2 H+ + Phosphate in the cytosol. Phosphoribosylaminoimidazole synthase (EC 6.3.3.1), encoded by WP_019053103.1.
- L-Aspartate + Carbamoyl phosphate → N-Carbamoyl-L-aspartate + H+ + Phosphate in the cytosol. Aspartate carbamoyltransferase (EC 2.1.3.2), encoded by WP_019051484.1.
- (S)-Dihydroorotate + H2O ⇌ N-Carbamoyl-L-aspartate + H+ in the cytosol. Dihydroorotase (EC 3.5.2.3), encoded by WP_019051485.1 or WP_026149647.1.
- ATP + L-Glutamine + H2O + UTP → ADP + CTP + L-Glutamate + 2 H+ + Phosphate in the cytosol. CTP synthase (glutamine) (EC 6.3.4.2), encoded by WP_019051721.1.
- (S)-Dihydroorotate + Ubiquinone-8 → Orotate + Ubiquinol-8 in the cytosol. Dihydoorotic acid dehydrogenase (quinone8), encoded by WP_026149705.1.
- Orotidine 5'-phosphate + Diphosphate ⇌ Orotate + 5-Phospho-alpha-D-ribose 1-diphosphate in the cytosol. Orotate phosphoribosyltransferase (EC 2.4.2.10), encoded by WP_026149645.1.
- L-Glutamine + H2O + 5-Phospho-alpha-D-ribose 1-diphosphate → L-Glutamate + Diphosphate + 5-Phospho-beta-D-ribosylamine in the cytosol. Glutamine phosphoribosyldiphosphate amidotransferase (EC 2.4.2.14), encoded by purF.
- ATP + Glycine + 5-Phospho-beta-D-ribosylamine ⇌ ADP + N1-(5-Phospho-D-ribosyl)glycinamide + H+ + Phosphate in the cytosol. Phosphoribosylglycinamide synthase (EC 6.3.4.13), encoded by WP_019053103.1 or WP_019053455.1.
- (S)-Dihydroorotate + Menaquinone 8 → Menaquinol 8 + Orotate in the cytosol. Dihydroorotic acid (menaquinone-8), encoded by WP_026149705.1.
- H2O + IMP + NAD+ → H+ + NADH + Xanthosine 5'-phosphate in the cytosol. IMP dehydrogenase (EC 1.1.1.205), encoded by guaB or CJD35_RS04595.
- ATP + Ammonium + Xanthosine 5'-phosphate → AMP + GMP + 2 H+ + Diphosphate in the cytosol. GMP synthase (EC 6.3.5.2), encoded by guaA.
- ATP + L-Glutamine + H2O + Xanthosine 5'-phosphate → AMP + L-Glutamate + GMP + 2 H+ + Diphosphate in the cytosol. GMP synthase (EC 6.3.5.2), encoded by guaA or WP_019052834.1.
- H+ + Orotidine 5'-phosphate → CO2 + UMP in the cytosol. Orotidine-5'-phosphate decarboxylase (EC 4.1.1.23), encoded by pyrF.
- 5-amino-1-(5-phospho-D-ribosyl)imidazole-4-carboxylate + L-Aspartate + ATP → (S)-2-[5-Amino-1-(5-phospho-D-ribosyl)imidazole-4-carboxamido]succinate + ADP + H+ + Phosphate in the cytosol. Phosphoribosylaminoimidazolesuccinocarboxamide synthase (EC 6.3.2.6), encoded by purC.